Organism: Sphingomonas oligophenolica. Proteins placed by automatic annotation (unreviewed entries).

Sub-pathway: isocitrate from oxaloacetate
Step 1 of 2: citrate synthase (unknown stereospecificity) (EC 2.3.3.16); citrate (Si)-synthase (EC 2.3.3.1). Genes: EAH84_07875 (A0A502CLW6)
  oxaloacetate + acetyl-CoA + H2O = citrate + CoA + H(+) [RHEA:16845]
Step 2 of 2: aconitate hydratase (EC 4.2.1.3); 2-methylisocitrate dehydratase (EC 4.2.1.99). Genes: acnA (EAH84_10900, A0A502CJN3)
  citrate = D-threo-isocitrate [RHEA:10336]
  (2S,3R)-3-hydroxybutane-1,2,3-tricarboxylate = 2-methyl-cis-aconitate + H2O [RHEA:17941]

Sub-pathway: succinate from succinyl-CoA (ligase route)
Step 1 of 1: succinate--CoA ligase (ADP-forming) (EC 6.2.1.5); succinate--CoA ligase (GDP-forming) (EC 6.2.1.4). Genes: sucD (EAH84_00455, A0A502CU30)
  succinate + ATP + CoA = succinyl-CoA + ADP + phosphate [RHEA:17661]
  GTP + succinate + CoA = succinyl-CoA + GDP + phosphate [RHEA:22120]
Step 1 of 1: succinate--CoA ligase (ADP-forming) (EC 6.2.1.5); succinate--CoA ligase (GDP-forming) (EC 6.2.1.4); malate--CoA ligase (EC 6.2.1.9). Genes: sucC (EAH84_01875, A0A502CRP9)
  succinate + ATP + CoA = succinyl-CoA + ADP + phosphate [RHEA:17661]
  GTP + succinate + CoA = succinyl-CoA + GDP + phosphate [RHEA:22120]
  (S)-malate + ATP + CoA = (S)-malyl-CoA + ADP + phosphate [RHEA:26193]

Sub-pathway: fumarate from succinate (eukaryal route)
Step 1 of 1: succinate dehydrogenase (EC 1.3.5.1). Genes: EAH84_11585 (A0A502CD57), EAH84_00485 (A0A502CUA9)
  a quinone + succinate = fumarate + a quinol [RHEA:40523]

Sub-pathway: (S)-malate from fumarate
Step 1 of 1: fumarate hydratase (EC 4.2.1.2). Genes: fumC (EAH84_11805, A0A502CBG2)
  (S)-malate = fumarate + H2O [RHEA:12460]

Not placed at a step:
Other members. Genes: sdhD (EAH84_11590, A0A502CFX0)

Pathway: tricarboxylic acid cycle (carbohydrate metabolism) in Sphingomonas oligophenolica.
